# RNA processing > organelle machinery > RNA modification > C-to-U RNA editing > PPR-type RNA editing factor activities > RNA editing factor (CREF3)

Organism: Arabidopsis thaliana
Source: MapMan bin assignment (PLAZA 5.0)

Genes assigned to this bin (1):
- AT3G14330 (Tetratricopeptide repeat (TPR)-like superfamily protein)

Identifier: 16.11.3.3.4.33
Parent bin: RNA processing > organelle machinery > RNA modification > C-to-U RNA editing > PPR-type RNA editing factor activities
